A KEGG organism pathway
Organism: Lelliottia jeotgali (Prokaryotes > Bacteria > Enterobacteria > Lelliottia)
Derived from the reference map by orthology, which does not show that the pathway is active here.

Interactions and regulation (reference wiring, genes placed by orthology)
* Key: -> activation, -| inhibition, => induced expression, =| repressed expression, --- binding, -+- dissociation, ..> indirect effect, -/- lost interaction, ... state change.
* Orthophosphate is linked to LJPFL01_0942 [phoR] (relation type not given)
* LJPFL01_0942 [phoR] -> LJPFL01_0941 [phoB] (phosphorylation)
* LJPFL01_0941 [phoB] => LJPFL01_0927 [ALP]
* Magnesium cation is linked to LJPFL01_1665 [phoQ] (relation type not given)
* LJPFL01_1665 [phoQ] -> LJPFL01_1666 [phoP] (phosphorylation)
* LJPFL01_1666 [phoP] => LJPFL01_3177 [pagC]
* Polymyxin B is linked to LJPFL01_1665 [phoQ] (relation type not given)
* Potassium cation is linked to LJPFL01_3922 [envZ] (relation type not given)
* LJPFL01_3922 [envZ] -> LJPFL01_3923 [ompR] (phosphorylation)

Genes
* LJPFL01_0942: Phosphate regulon sensor protein PhoR (SphS) [K07636; EC 2.7.13.3]
* LJPFL01_0941: Phosphate regulon transcriptional regulatory protein PhoB (SphR) [K07657]
* LJPFL01_0927: Alkaline phosphatase [K01077; EC 3.1.3.1]
* LJPFL01_4270: Phosphate ABC transporter, periplasmic phosphate-binding protein PstS [K02040]
* LJPFL01_1665: Sensor protein PhoQ [K07637; EC 2.7.13.3]
* LJPFL01_1666: Transcriptional regulatory protein PhoP [K07660]
* LJPFL01_3177: Outer membrane protein X precursor [K07804]
* LJPFL01_3922: Osmolarity sensory histidine kinase EnvZ [K07638; EC 2.7.13.3]
* LJPFL01_3923: Two-component system response regulator OmpR [K07659]
* LJPFL01_2866: Outer membrane protein

Name of this pathway: Two-component system - Lelliottia jeotgali
KEGG pathway lef02020
Class: Environmental Information Processing > Signal transduction

Two-component signal transduction systems enable bacteria to sense, respond, and adapt to changes in their environment or in their intracellular state. Each two-component system consists of a sensor protein-histidine kinase (HK) and a response regulator (RR). In the prototypical two-component pathway, the sensor HK phosphorylates its own conserved His residue in response to a signal(s) in the environment. Subsequently, the phosphoryl group of HK is transferred onto a specific Asp residue on the RR. The activated RR can then effect changes in cellular physiology, often by regulating gene expression. Two-component pathways thus often enable cells to sense and respond to stimuli by inducing changes in transcription.
